Pathway: Non-alcoholic fatty liver disease - Pteropus alecto (black flying fox)
KEGG pathway pale04932
Organism: Pteropus alecto (black flying fox) (Eukaryotes > Animals > Mammals > Chiroptera)
Genes are placed on KEGG's reference pathway by orthology. The organism may not use every step.
Class: Human Diseases > Endocrine and metabolic disease

Interactions and regulation (reference wiring, genes placed by orthology):
* TNF activates TNFRSF1A.
* TNFRSF1A indirectly activates NFKB1/RELA.
* NFKB1/RELA induces expression of IL6.
* IL6 activates IL6R.
* IL6R indirectly induces expression of SOCS3.
* SOCS3 inhibits IRS1/IRS2.
* IRS1/IRS2 activates PIK3CB group (PIK3CB, PIK3CA, PIK3CD, PIK3R1, PIK3R2, 102891637 [PIK3R1_2_3]).
* PIK3CB group indirectly activates AKT3/AKT1/AKT2.
* AKT3/AKT1/AKT2 inhibits GSK3A/GSK3B by phosphorylation.
* 102881117 [INS] activates INSR.
* INSR activates IRS1/IRS2.
* LEP activates LEPR.
* LEPR indirectly activates PRKAA2 group (PRKAA2, PRKAA1, PRKAB1, PRKAB2, PRKAG3, PRKAG1, PRKAG2).
* D-Glucose activates MLXIP/MLX/MLXIPL.
* MLXIP/MLX/MLXIPL induces expression of PKLR.
* NR1H3 binds RXRA.
* The complex of NR1H3 + RXRA induces expression of SREBF1.
* ADIPOQ activates ADIPOR2/ADIPOR1.
* ADIPOQ indirectly activates PPARA.
* ADIPOR2/ADIPOR1 indirectly activates PRKAA2 group.
* PPARA binds RXRA.
* Fatty acid indirectly activates PPARA, CDC42, RAC1, TNF, ERN1 and EIF2AK3.
* Fatty acid activates FASLG.
* TNF indirectly activates MAPK10/MAPK9/MAPK8.
* MAPK10/MAPK9/MAPK8 activates ITCH by phosphorylation.
* ITCH indirectly activates CASP8.
* CASP8 activates BID.
* BID indirectly activates 102879159 [CYC]/102893036 [CYC].
* 102879159 [CYC]/102893036 [CYC] indirectly activates CASP3 and CASP7.
* RAC1 activates MAP3K11.
* MAP3K11 indirectly activates MAPK10/MAPK9/MAPK8.
* MAPK10/MAPK9/MAPK8 activates FOS/JUN.
* CDC42 activates MAP3K11.
* EIF2AK3 phosphorylates EIF2S1.
* EIF2S1 activates ATF4.
* ATF4 activates DDIT3.
* DDIT3 activates BCL2L11.
* BCL2L11 activates BAX.
* ERN1 activates TRAF2 and XBP1.
* XBP1 induces expression of CEBPA.
* TRAF2 activates MAP3K5 and IKBKB.
* MAP3K5 activates MAPK10/MAPK9/MAPK8.
* IKBKB activates NFKB1/RELA.
* NFKB1/RELA induces expression of IL1A/IL1B and TNF.
* FASLG activates FAS.
* FAS indirectly activates CASP8.

Genes:
* SDHA (102897292): succinate dehydrogenase [ubiquinone] flavoprotein subunit, mitochondrial [K00234; EC 1.3.5.1]
* SDHB (102894659): succinate dehydrogenase [ubiquinone] iron-sulfur subunit, mitochondrial [K00235; EC 1.3.5.1]
* SDHC (102894125): succinate dehydrogenase cytochrome b560 subunit, mitochondrial [K00236]
* SDHD (102885251): succinate dehydrogenase [ubiquinone] cytochrome b small subunit, mitochondrial isoform X1 [K00237]
* 102877816: cytochrome b-c1 complex subunit Rieske, mitochondrial [K00411; EC 7.1.1.8]
* CYTB (17963510): cytochrome b [K00412]
* 102887252: cytochrome c1, heme protein, mitochondrial [K00413]
* 102884061: cytochrome b-c1 complex subunit 1, mitochondrial isoform X3 [K00414]
* 102897924: cytochrome b-c1 complex subunit 2, mitochondrial [K00415]
* 102893027: cytochrome b-c1 complex subunit 6, mitochondrial isoform X1 [K00416]
* 102879428: cytochrome b-c1 complex subunit 7 [K00417]
* 102888777: cytochrome b-c1 complex subunit 8 [K00418]
* 102887715: cytochrome b-c1 complex subunit 9 [K00419]
* 102881751: cytochrome b-c1 complex subunit 10 [K00420]
* PIK3CB (102880320): phosphatidylinositol 4,5-bisphosphate 3-kinase catalytic subunit beta isoform [K00922; EC 2.7.1.153]
* PIK3CA (102889227): phosphatidylinositol 4,5-bisphosphate 3-kinase catalytic subunit alpha isoform [K00922; EC 2.7.1.153]
* PIK3CD (102889576): LOW QUALITY PROTEIN: phosphatidylinositol 4,5-bisphosphate 3-kinase catalytic subunit delta isoform [K00922; EC 2.7.1.153]
* BAX (102885135): apoptosis regulator BAX isoform X1 [K02159]
* CASP3 (102897289): caspase-3 [K02187; EC 3.4.22.56]
* COX1 (17963491): cytochrome c oxidase subunit I [K02256; EC 7.1.1.9]
* COX2 (17963494): cytochrome c oxidase subunit II [K02261]
* COX3 (17963498): cytochrome c oxidase subunit III [K02262]
* 102880649: cytochrome c oxidase subunit 4 isoform 1, mitochondrial [K02263]
* 102887450: cytochrome c oxidase subunit 4 isoform 2, mitochondrial [K02263]
* 102889439: cytochrome c oxidase subunit 5A, mitochondrial [K02264]
* 102884658: cytochrome c oxidase subunit 5B, mitochondrial [K02265]
* 102883838: cytochrome c oxidase subunit 6A2, mitochondrial [K02266]
* 102888565: cytochrome c oxidase subunit 6A1, mitochondrial [K02266]
* 102877707: cytochrome c oxidase subunit 6B1 [K02267]
* 102887595: cytochrome c oxidase subunit 6B2 [K02267]
* 102895163: cytochrome c oxidase subunit 6C isoform X1 [K02268]
* 107196357: cytochrome c oxidase subunit 6C [K02268]
* COX7A2L (102879574): cytochrome c oxidase subunit 7A-related protein, mitochondrial [K02270]
* 102880131: cytochrome c oxidase subunit 7A1, mitochondrial [K02270]
* 102881000: cytochrome c oxidase subunit 7A2, mitochondrial [K02270]
* 102883692: cytochrome c oxidase subunit 7B2, mitochondrial [K02271]
* 102883704: cytochrome c oxidase subunit 7B2, mitochondrial-like [K02271]
* 102888814: cytochrome c oxidase subunit 7B, mitochondrial [K02271]
* 102882810: cytochrome c oxidase subunit 7C, mitochondrial [K02272]
* 102882053: cytochrome c oxidase subunit 8A, mitochondrial [K02273]
* NFKB1 (102880692): nuclear factor NF-kappa-B p105 subunit isoform X1 [K02580]
* PIK3R1 (102879163): phosphatidylinositol 3-kinase regulatory subunit alpha isoform X1 [K02649]
* PIK3R2 (102879453): phosphatidylinositol 3-kinase regulatory subunit beta [K02649]
* 102891637: phosphoinositide-3-kinase regulatory subunit alpha/beta/delta [K02649]
* GSK3B (102882441): glycogen synthase kinase-3 beta isoform X4 [K03083; EC 2.7.11.26]
* TNF (102887632): tumor necrosis factor [K03156]
* TNFRSF1A (102885752): tumor necrosis factor receptor superfamily member 1A [K03158]
* TRAF2 (102889343): TNF receptor-associated factor 2 isoform X1 [K03173; EC 2.3.2.27]
* EIF2S1 (102884507): eukaryotic translation initiation factor 2 subunit 1 [K03237]
* NDUFS1 (102885610): NADH-ubiquinone oxidoreductase 75 kDa subunit, mitochondrial [K03934; EC 7.1.1.2]
* NDUFS2 (102896927): NADH dehydrogenase [ubiquinone] iron-sulfur protein 2, mitochondrial [K03935; EC 7.1.1.2]
* NDUFS3 (102883714): NADH dehydrogenase [ubiquinone] iron-sulfur protein 3, mitochondrial [K03936; EC 7.1.1.2]
* NDUFS4 (102897677): NADH dehydrogenase [ubiquinone] iron-sulfur protein 4, mitochondrial [K03937]
* NDUFS5 (102892058): NADH dehydrogenase [ubiquinone] iron-sulfur protein 5 [K03938]
* NDUFS6 (102890175): NADH dehydrogenase [ubiquinone] iron-sulfur protein 6, mitochondrial [K03939]
* NDUFS7 (102878694): NADH dehydrogenase [ubiquinone] iron-sulfur protein 7, mitochondrial [K03940; EC 7.1.1.2]
* NDUFS8 (102887831): NADH dehydrogenase [ubiquinone] iron-sulfur protein 8, mitochondrial isoform X1 [K03941; EC 7.1.1.2]
* NDUFV1 (102888816): NADH dehydrogenase [ubiquinone] flavoprotein 1, mitochondrial [K03942; EC 7.1.1.2]
* NDUFV2 (102889596): NADH dehydrogenase [ubiquinone] flavoprotein 2, mitochondrial [K03943; EC 7.1.1.2]
* 102879948: NADH dehydrogenase [ubiquinone] flavoprotein 3, mitochondrial-like [K03944]
* NDUFV3 (102892936): NADH dehydrogenase [ubiquinone] flavoprotein 3, mitochondrial [K03944]
* NDUFA1 (102892221): NADH dehydrogenase [ubiquinone] 1 alpha subcomplex subunit 1 [K03945]
* NDUFA2 (102885537): NADH dehydrogenase [ubiquinone] 1 alpha subcomplex subunit 2 [K03946]
* NDUFA3 (102890295): NADH dehydrogenase [ubiquinone] 1 alpha subcomplex subunit 3 [K03947]
* COXFA4 (102886162): cytochrome c oxidase subunit NDUFA4 [K03948]
* COXFA4L2 (102886729): NADH dehydrogenase [ubiquinone] 1 alpha subcomplex subunit 4-like 2 [K03948]
* NDUFA5 (102879327): NADH dehydrogenase [ubiquinone] 1 alpha subcomplex subunit 5 [K03949]
* NDUFA6 (102887186): NADH dehydrogenase [ubiquinone] 1 alpha subcomplex subunit 6 [K03950]
* NDUFA7 (102890253): NADH dehydrogenase [ubiquinone] 1 alpha subcomplex subunit 7 [K03951]
* NDUFA8 (102891306): NADH dehydrogenase [ubiquinone] 1 alpha subcomplex subunit 8 [K03952]
* NDUFA9 (102891178): NADH dehydrogenase [ubiquinone] 1 alpha subcomplex subunit 9, mitochondrial isoform X1 [K03953]
* NDUFA10 (102884396): NADH dehydrogenase [ubiquinone] 1 alpha subcomplex subunit 10, mitochondrial [K03954]
* NDUFAB1 (102881196): acyl carrier protein, mitochondrial [K03955]
* NDUFA11 (102878443): NADH dehydrogenase [ubiquinone] 1 alpha subcomplex subunit 11 [K03956]
* NDUFB1 (102898813): NADH dehydrogenase [ubiquinone] 1 beta subcomplex subunit 1 [K03957]
* NDUFB2 (102878640): NADH dehydrogenase [ubiquinone] 1 beta subcomplex subunit 2, mitochondrial [K03958]
* NDUFB3 (102897962): NADH dehydrogenase [ubiquinone] 1 beta subcomplex subunit 3 isoform X2 [K03959]
* NDUFB4 (102883875): NADH dehydrogenase [ubiquinone] 1 beta subcomplex subunit 4 [K03960]
* NDUFB5 (102890880): NADH dehydrogenase [ubiquinone] 1 beta subcomplex subunit 5, mitochondrial [K03961]
* NDUFB6 (102880771): NADH dehydrogenase [ubiquinone] 1 beta subcomplex subunit 6 [K03962]
* NDUFB7 (102887611): NADH dehydrogenase [ubiquinone] 1 beta subcomplex subunit 7 [K03963]
* NDUFB8 (102877716): NADH dehydrogenase [ubiquinone] 1 beta subcomplex subunit 8, mitochondrial [K03964]
* NDUFB9 (102895940): NADH dehydrogenase [ubiquinone] 1 beta subcomplex subunit 9 isoform X1 [K03965]
* 102882814: NADH dehydrogenase [ubiquinone] 1 beta subcomplex subunit 10 isoform X1 [K03966]
* 107195829: NADH dehydrogenase [ubiquinone] 1 beta subcomplex subunit 10-like [K03966]
* NDUFC1 (102884293): NADH dehydrogenase [ubiquinone] 1 subunit C1, mitochondrial [K03967]
* 102882038: NADH dehydrogenase [ubiquinone] 1 subunit C2 [K03968]
* ATF4 (102896553): cyclic AMP-dependent transcription factor ATF-4 [K04374]
* FOS (102891428): proto-oncogene c-Fos [K04379]
* IL1A (102892998): interleukin-1 alpha [K04383]
* FASLG (102883204): tumor necrosis factor ligand superfamily member 6 [K04389]
* FAS (102879561): tumor necrosis factor receptor superfamily member 6 isoform X5 [K04390]
* RAC1 (102897644): ras-related C3 botulinum toxin substrate 1 isoform X1 [K04392]
* CDC42 (102889114): cell division control protein 42 homolog [K04393]
* CASP7 (102879606): caspase-7 [K04397; EC 3.4.22.60]
* CASP8 (102878181): caspase-8 [K04398; EC 3.4.22.61]
* MAP3K11 (102878894): mitogen-activated protein kinase kinase kinase 11 [K04419; EC 2.7.11.25]
* MAP3K5 (102888994): mitogen-activated protein kinase kinase kinase 5 [K04426; EC 2.7.11.25]
* MAPK10 (102885064): mitogen-activated protein kinase 10 isoform X5 [K04440; EC 2.7.11.24]
* MAPK9 (102890689): mitogen-activated protein kinase 9 isoform X1 [K04440; EC 2.7.11.24]
* MAPK8 (102892777): mitogen-activated protein kinase 8 isoform X1 [K04440; EC 2.7.11.24]
* MAPK13 (102877720): mitogen-activated protein kinase 13 [K04441; EC 2.7.11.24]
* MAPK11 (102888602): mitogen-activated protein kinase 11 isoform X1 [K04441; EC 2.7.11.24]
* MAPK12 (102888845): mitogen-activated protein kinase 12 isoform X1 [K04441; EC 2.7.11.24]
* MAPK14 (102895900): mitogen-activated protein kinase 14 isoform X1 [K04441; EC 2.7.11.24]
* JUN (102896121): transcription factor AP-1 [K04448]
* DDIT3 (102890557): DNA damage-inducible transcript 3 protein isoform X2 [K04452]
* AKT3 (102879337): RAC-gamma serine/threonine-protein kinase isoform X1 [K04456; EC 2.7.11.1]
* AKT1 (102885144): RAC-alpha serine/threonine-protein kinase isoform X1 [K04456; EC 2.7.11.1]
* AKT2 (102898305): LOW QUALITY PROTEIN: RAC-beta serine/threonine-protein kinase [K04456; EC 2.7.11.1]
* IL1B (102893238): interleukin-1 beta [K04519]
* 102881117: insulin [K04526]
* INSR (102879346): insulin receptor [K04527; EC 2.7.10.1]
* SOCS3 (102887834): suppressor of cytokine signaling 3 [K04696]
* BID (102887379): BH3-interacting domain death agonist isoform X3 [K04726]
* RELA (102878395): transcription factor p65 [K04735]
* IL6R (102878027): interleukin-6 receptor subunit alpha [K05055]
* LEPR (102882664): leptin receptor [K05062]
* IL6 (102895746): interleukin-6 [K05405]
* LEP (102896937): leptin [K05424]
* ITCH (102897965): E3 ubiquitin-protein ligase Itchy homolog [K05632; EC 2.3.2.26]
* IRS2 (102898575): insulin receptor substrate 2 isoform X1 [K07187]
* SREBF1 (102882131): sterol regulatory element-binding protein 1 isoform X1 [K07197]
* PRKAA2 (102884524): 5'-AMP-activated protein kinase catalytic subunit alpha-2 [K07198; EC 2.7.11.31]
* PRKAA1 (102886520): 5'-AMP-activated protein kinase catalytic subunit alpha-1 isoform X1 [K07198; EC 2.7.11.31]
* PRKAB1 (102886980): 5'-AMP-activated protein kinase subunit beta-1 [K07199]
* PRKAB2 (102887949): 5'-AMP-activated protein kinase subunit beta-2 [K07199]
* PRKAG3 (102882613): 5'-AMP-activated protein kinase subunit gamma-3 isoform X3 [K07200]
* PRKAG1 (102887347): 5'-AMP-activated protein kinase subunit gamma-1 isoform X2 [K07200]
* PRKAG2 (102898038): 5'-AMP-activated protein kinase subunit gamma-2 [K07200]
* IKBKB (102893261): inhibitor of nuclear factor kappa-B kinase subunit beta isoform X1 [K07209; EC 2.7.11.10]
* PPARA (102878006): peroxisome proliferator-activated receptor alpha [K07294]
* ADIPOQ (102886469): adiponectin [K07296]
* ADIPOR2 (102881940): adiponectin receptor protein 2 isoform X1 [K07297]
* ADIPOR1 (102882957): adiponectin receptor protein 1 [K07297]
* RXRA (102881572): retinoic acid receptor RXR-alpha [K08524]
* PPARG (102892450): peroxisome proliferator-activated receptor gamma isoform X1 [K08530]
* NR1H3 (102879732): oxysterols receptor LXR-alpha [K08536]
* 102879159: cytochrome c [K08738]
* 102893036: cytochrome c [K08738]
* GSK3A (102896740): glycogen synthase kinase-3 alpha [K08822; EC 2.7.11.26]
* ERN1 (102888330): LOW QUALITY PROTEIN: serine/threonine-protein kinase/endoribonuclease IRE1 [K08852; EC 2.7.11.1, 3.1.26.-]
* EIF2AK3 (102894246): eukaryotic translation initiation factor 2-alpha kinase 3 isoform X1 [K08860; EC 2.7.11.1]
* XBP1 (102882851): LOW QUALITY PROTEIN: X-box-binding protein 1 [K09027]
* CEBPA (102893139): CCAAT/enhancer-binding protein alpha [K09055]
* MLXIP (102877888): MLX-interacting protein [K09113]
* MLX (102881428): max-like protein X isoform X1 [K09113]
* MLXIPL (102892282): LOW QUALITY PROTEIN: carbohydrate-responsive element-binding protein [K09113]
* CXCL8 (102892534): interleukin-8 [K10030]
* NDUFB11 (102896499): NADH dehydrogenase [ubiquinone] 1 beta subcomplex subunit 11, mitochondrial [K11351]
* NDUFA12 (102884504): NADH dehydrogenase [ubiquinone] 1 alpha subcomplex subunit 12 [K11352]
* NDUFA13 (102891329): NADH dehydrogenase [ubiquinone] 1 alpha subcomplex subunit 13 isoform X1 [K11353]
* PKLR (102888780): pyruvate kinase PKLR [K12406; EC 2.7.1.40]
* TGFB1 (102884154): transforming growth factor beta-1 [K13375]
* IRS1 (102891583): insulin receptor substrate 1 [K16172]
* BCL2L11 (102890309): bcl-2-like protein 11 isoform X1 [K16341]
